L-histidine degradation into L-glutamate in Herpetotheres cachinnans

Class: Amino-acid degradation. Proteins placed by automatic annotation (unreviewed entries).

Sub-pathway: N-formimidoyl-L-glutamate from L-histidine
Step 3 of 3: imidazolonepropionase (EC 3.5.2.7). Genes: Amdhd1 (HERCAC_R07063, A0A7L0GBF6)
  4-imidazolone-5-propanoate + H2O = N-formimidoyl-L-glutamate [RHEA:23660]

Not placed at a step:
Other members. Genes: Ftcd (HERCAC_R13932, A0A7L0GH86)
